# Non-homologous end-joining - Tuber melanosporum
KEGG pathway tml03450
Organism: Tuber melanosporum (Eukaryotes > Fungi > Ascomycetes > Pezizomycetes)
The steps and any description are KEGG's general ones. This genome's genes are matched to them by orthology.
Class: Genetic Information Processing > Replication and repair

Genes
  GSTUM_00005220001: hypothetical protein [K10884]
  GSTUM_00001928001: hypothetical protein [K10885]
  GSTUM_00009761001: hypothetical protein [K10887; EC 3.1.-.-]
  GSTUM_00007703001: hypothetical protein [K10777; EC 6.5.1.1]
  GSTUM_00001634001: hypothetical protein [K10866; EC 3.6.-.-]
  GSTUM_00004321001: hypothetical protein [K10865]
  GSTUM_00003251001: hypothetical protein [K10981; EC 2.7.7.7]
  GSTUM_00005938001: hypothetical protein [K10981; EC 2.7.7.7]
  GSTUM_00000275001: hypothetical protein [K04799; EC 3.1.-.-]
